D-gluconate degradation in Camarhynchus parvulus

Class: Carbohydrate acid metabolism. Proteins placed by automatic annotation (unreviewed entries).

Member: gluconokinase (EC 2.7.1.12). Genes: IDNK (A0A8C3MNT0)
  D-gluconate + ATP = 6-phospho-D-gluconate + ADP + H(+) [RHEA:19433]
